Organism: Rhodococcus gordoniae. Proteins placed by automatic annotation (unreviewed entries).

Member: cytochrome-c oxidase (EC 7.1.1.9). Genes: ctaD_1 (NCTC13296_00031, A0A379LT34), ctaD_2 (NCTC13296_01491, A0A379LZ72)
  4 Fe(II)-[cytochrome c] + O2 + 8 H(+)(in) = 4 Fe(III)-[cytochrome c] + 2 H2O + 4 H(+)(out) [RHEA:11436]

Pathway: oxidative phosphorylation (energy metabolism) in Rhodococcus gordoniae.
